NAD de novo biosynthesis II (from tryptophan) in Penicillium freii
Subsystem of Pfreii (Penicillium-GEMs), a genome-scale metabolic model of Penicillium freii. It holds 8 reactions and 8 genes.
The model file names no subsystems; reactions are grouped by the subsystem or pathway that their identifiers have in BiGG, VMH, KEGG or MetaCyc, so a group may be only a fragment of its pathway.

1. no name ENZRXN-7746
   oxygen (OXYGEN-MOLECULE_CCO-CYTOSOL) + L-tryptophan (TRP_CCO-CYTOSOL) => N-formylkynurenine
   Genes: KUM60196.1

2. no name ENZRXN-7322
   N-formylkynurenine + H2O => H+ (PROTON_CCO-CYTOSOL) + formate + L-kynurenine
   Genes: KUM59395.1

3. no name ENZRXN-8326
   H+ (PROTON_CCO-CYTOSOL) + NADPH + oxygen (OXYGEN-MOLECULE_CCO-CYTOSOL) + L-kynurenine => H2O + NADP+ + 3-hydroxy-L-kynurenine
   Genes: KUM63447.1

4. no name ENZRXN66-4424
   H2O + 3-hydroxy-L-kynurenine => 3-hydroxyanthranilate + H+ (PROTON_CCO-CYTOSOL) + L-alanine (L-ALPHA-ALANINE_CCO-CYTOSOL)
   Genes: KUM60132.1

5. no name ENZRXN-17814
   3-hydroxyanthranilate + oxygen (OXYGEN-MOLECULE_CCO-CYTOSOL) => aminocarboxymuconate semialdehyde + H+ (PROTON_CCO-CYTOSOL)
   Genes: KUM64244.1

6. no name ENZRXN3O-841
   H+ (PROTON_CCO-CYTOSOL) + ATP (ATP_CCO-CYTOSOL) + beta-nicotinate D-ribonucleotide => diphosphate + nicotinate adenine dinucleotide
   Genes: KUM60952.1

7. no name ENZRXN3O-846
   L-glutamine (GLN_CCO-CYTOSOL) + nicotinate adenine dinucleotide + ATP (ATP_CCO-CYTOSOL) + H2O => NAD+ + H+ (PROTON_CCO-CYTOSOL) + L-glutamate (GLT_CCO-CYTOSOL) + AMP + diphosphate
   Genes: KUM66445.1

8. no name ENZRXN-13358
   quinolinate + 2 H+ (PROTON_CCO-CYTOSOL) + 5-phospho-alpha-D-ribose 1-diphosphate => beta-nicotinate D-ribonucleotide + diphosphate + CO2
   Genes: KUM63898.1

Genes: KUM64244.1, KUM63447.1, KUM60952.1, KUM59395.1, KUM60132.1, KUM60196.1, KUM63898.1, KUM66445.1